Organism: Chenopodium quinoa
Source: MapMan bin assignment (MapMan store resource 546)

Genes assigned to this bin (2):
- aur62032845-ra
- aur62005852-ra

MapMan bin: RNA processing > mRNA silencing > transacting siRNA pathway > regulatory protein (AGO7)
Identifier: 16.5.1.6
Parent bin: RNA processing > mRNA silencing > transacting siRNA pathway
